# Glycine, serine and threonine metabolism - Mycobacteroides stephanolepidis
KEGG pathway mste00260
Organism: Mycobacteroides stephanolepidis (Prokaryotes > Bacteria > Actinomycetota > Mycobacteroides)
The steps and any description are KEGG's general ones. This genome's genes are matched to them by orthology.
Class: Metabolism > Amino acid metabolism

Threonine biosynthesis, aspartate => homoserine => threonine (module M00018, complete in this genome):
1. L-Aspartate => 4-Phospho-L-aspartate. ATP + L-Aspartate <=> ADP + 4-Phospho-L-aspartate (R00480, EC 2.7.2.4). Catalysed by aspartate kinase: MSTE_00302.
2. 4-Phospho-L-aspartate => L-Aspartate 4-semialdehyde. L-Aspartate 4-semialdehyde + Orthophosphate + NADP+ <=> 4-Phospho-L-aspartate + NADPH + H+ (R02291, EC 1.2.1.11). Catalysed by aspartate-semialdehyde dehydrogenase: asd (MSTE_00303).
3. L-Aspartate 4-semialdehyde <=> L-Homoserine. L-Homoserine + NAD+ <=> L-Aspartate 4-semialdehyde + NADH + H+ (R01773, EC 1.1.1.3). Catalysed by homoserine dehydrogenase: MSTE_01407. Alternatively: L-Homoserine + NADP+ <=> L-Aspartate 4-semialdehyde + NADPH + H+ (R01775, EC 1.1.1.3). Catalysed by homoserine dehydrogenase: MSTE_01407.
4. L-Homoserine => O-Phospho-L-homoserine. ATP + L-Homoserine <=> ADP + O-Phospho-L-homoserine (R01771, EC 2.7.1.39). Catalysed by homoserine kinase: thrB (MSTE_01409).
5. O-Phospho-L-homoserine => L-Threonine. O-Phospho-L-homoserine + H2O <=> L-Threonine + Orthophosphate (R01466, EC 4.2.3.1). Catalysed by threonine synthase: MSTE_01408.

Ectoine biosynthesis, aspartate => ectoine (module M00033, complete in this genome):
1. L-Aspartate => 4-Phospho-L-aspartate. Reaction R00480 (MSTE_00302), as in step 1 of module M00018.
2. 4-Phospho-L-aspartate => L-Aspartate 4-semialdehyde. Reaction R02291 (asd), as in step 2 of module M00018.
3. L-Aspartate 4-semialdehyde => L-2,4-Diaminobutanoate. L-Glutamate + L-Aspartate 4-semialdehyde <=> 2-Oxoglutarate + L-2,4-Diaminobutanoate (R06977, EC 2.6.1.76). Catalysed by diaminobutyrate-2-oxoglutarate transaminase: MSTE_01684, MSTE_02195.
4. L-2,4-Diaminobutanoate => N(gamma)-Acetyldiaminobutyrate. L-2,4-Diaminobutanoate + Acetyl-CoA <=> N(gamma)-Acetyldiaminobutyrate + CoA (R06978, EC 2.3.1.178). Catalysed by L-2,4-diaminobutyric acid acetyltransferase: MSTE_02196.
5. N(gamma)-Acetyldiaminobutyrate => Ectoine. N(gamma)-Acetyldiaminobutyrate <=> H2O + Ectoine (R06979, EC 4.2.1.108). Catalysed by L-ectoine synthase: ectC (MSTE_02194).

Serine biosynthesis, glycerate-3P => serine (module M00020, complete in this genome):
1. 3-Phospho-D-glycerate <=> 3-Phosphonooxypyruvate. 3-Phospho-D-glycerate + NAD+ <=> 3-Phosphonooxypyruvate + NADH + H+ (R01513, EC 1.1.1.95). Catalysed by D-3-phosphoglycerate dehydrogenase / 2-oxoglutarate reductase: MSTE_03283.
2. 3-Phosphonooxypyruvate <=> O-Phospho-L-serine. O-Phospho-L-serine + 2-Oxoglutarate <=> 3-Phosphonooxypyruvate + L-Glutamate (R04173, EC 2.6.1.52). Catalysed by phosphoserine aminotransferase: serC (MSTE_00834).
3. O-Phospho-L-serine => L-Serine. O-Phospho-L-serine + H2O <=> L-Serine + Orthophosphate (R00582, EC 3.1.3.3). Catalysed by phosphoserine phosphatase: MSTE_03368.

Glycine cleavage system (module M00621, complete in this genome):
1. Glycine + Lipoylprotein <=> [Protein]-S8-aminomethyldihydrolipoyllysine + CO2 (R03425, EC 1.4.4.2). Catalysed by glycine cleavage system P protein (glycine dehydrogenase): gcvP (MSTE_02342).
2. [Protein]-S8-aminomethyldihydrolipoyllysine + Tetrahydrofolate <=> Dihydrolipoylprotein + 5,10-Methylenetetrahydrofolate + Ammonia (R04125, EC 2.1.2.10). Catalysed by glycine cleavage system T protein (aminomethyltransferase): gcvT (MSTE_01885).
3. Dihydrolipoylprotein => Lipoylprotein. Dihydrolipoylprotein + NAD+ <=> Lipoylprotein + NADH + H+ (R03815, EC 1.8.1.4). Catalysed by dihydrolipoyl dehydrogenase: MSTE_04304.
4. From the substrate of step 2: Glycine + Tetrahydrofolate => Ammonia + 5,10-Methylenetetrahydrofolate. Glycine + Tetrahydrofolate + NAD+ <=> 5,10-Methylenetetrahydrofolate + Ammonia + CO2 + NADH + H+ (R01221, EC 1.4.1.27). Catalysed by glycine cleavage system P protein (glycine dehydrogenase): gcvP; dihydrolipoyl dehydrogenase: MSTE_04304; glycine cleavage system T protein (aminomethyltransferase): gcvT; glycine cleavage system H protein: gcvH (MSTE_02337).

Cysteine biosynthesis, homocysteine + serine => cysteine (module M00338, complete in this genome):
1. L-Serine + L-Homocysteine => L-Cystathionine. L-Serine + L-Homocysteine <=> L-Cystathionine + H2O (R01290, EC 4.2.1.22). Catalysed by cystathionine beta-synthase: MSTE_01163.
2. L-Cystathionine <=> L-Cysteine. L-Cystathionine + H2O <=> L-Cysteine + Ammonia + 2-Oxobutanoate (R01001, EC 4.4.1.1). Catalysed by cystathionine gamma-lyase: MSTE_03264.

Further reactions:
Glycine <=> L-Serine. 5,10-Methylenetetrahydrofolate + Glycine + H2O <=> Tetrahydrofolate + L-Serine (R00945, EC 2.1.2.1). Catalysed by glycine hydroxymethyltransferase: glyA (MSTE_01204).
L-Serine => Pyruvate. L-Serine <=> Pyruvate + Ammonia (R00220, EC 4.3.1.19). Catalysed by threonine dehydratase: MSTE_01167, ilvA (MSTE_02618).
Betaine aldehyde => Betaine. Betaine aldehyde + NAD+ + H2O <=> Betaine + NADH + 2 H+ (R02565, EC 1.2.1.8). Catalysed by betaine-aldehyde dehydrogenase: MSTE_04378.
Betaine aldehyde => Betaine. Betaine aldehyde + NADP+ + H2O <=> Betaine + NADPH + 2 H+ (R02566, EC 1.2.1.8). Catalysed by betaine-aldehyde dehydrogenase: MSTE_04378.
L-2,4-Diaminobutanoate => 1,3-Diaminopropane. L-2,4-Diaminobutanoate <=> 1,3-Diaminopropane + CO2 (R07650, EC 4.1.1.86). Catalysed by L-2,4-diaminobutyrate decarboxylase: MSTE_01685.
Ectoine => 5-Hydroxyectoine. Ectoine + 2-Oxoglutarate + Oxygen <=> 5-Hydroxyectoine + Succinate + CO2 (R08050, EC 1.14.11.55). Catalysed by ectoine hydroxylase: MSTE_02193.
Glycine <=> L-2-Amino-3-oxobutanoic acid. Acetyl-CoA + Glycine <=> CoA + L-2-Amino-3-oxobutanoic acid (R00371, EC 2.3.1.29). Catalysed by glycine C-acetyltransferase: glyA1 (MSTE_03395).
Aminoacetone => Methylglyoxal. Aminoacetone + H2O + Oxygen <=> Methylglyoxal + Ammonia + Hydrogen peroxide (R02529, EC 1.4.3.21, 1.4.3.4). Catalysed by monoamine oxidase: MSTE_00300, MSTE_02475, MSTE_03859; primary-amine oxidase: MSTE_04379.
L-Threonine => 2-Oxobutanoate. L-Threonine <=> 2-Oxobutanoate + Ammonia (R00996, EC 4.3.1.19). Catalysed by threonine dehydratase: MSTE_01167, ilvA.
L-Serine => L-Cysteine. L-Serine + Hydrogen sulfide <=> L-Cysteine + H2O (R00891, EC 4.2.1.22). Catalysed by cystathionine beta-synthase: MSTE_01163.
L-Serine => Phosphatidylserine. CDP-diacylglycerol + L-Serine <=> CMP + Phosphatidylserine (R01800, EC 2.7.8.8). Catalysed by CDP-diacylglycerol---serine O-phosphatidyltransferase: MSTE_00596.
L-Serine => L-Tryptophan. L-Serine + Indoleglycerol phosphate <=> L-Tryptophan + D-Glyceraldehyde 3-phosphate + H2O (R02722, EC 4.2.1.20). Catalysed by tryptophan synthase alpha chain: trpA (MSTE_02575); tryptophan synthase beta chain: trpB (MSTE_02576).
D-Glycerate => 2-Phospho-D-glycerate. D-Glycerate + ATP <=> 2-Phospho-D-glycerate + ADP (R08572, EC 2.7.1.165). Catalysed by glycerate 2-kinase: MSTE_01892.
2-Phospho-D-glycerate <=> 3-Phospho-D-glycerate (R01518, EC 5.4.2.11). Catalysed by 2,3-bisphosphoglycerate-dependent phosphoglycerate mutase: gpmA (MSTE_04217).

Modules complete in this genome:
Serine biosynthesis, glycerate-3P => serine (M00020)
Ectoine biosynthesis, aspartate => ectoine (M00033)
Cysteine biosynthesis, homocysteine + serine => cysteine (M00338)
Threonine biosynthesis, aspartate => homoserine => threonine (M00018)
Glycine cleavage system (M00621)
